# Ascorbate and aldarate metabolism - Monosiga brevicollis
KEGG pathway mbr00053
Organism: Monosiga brevicollis (Eukaryotes > Protists > other Opisthokonta > Choanoflagellates)
Genes are placed on KEGG's reference pathway by orthology. The organism may not use every step.
Class: Metabolism > Carbohydrate metabolism

[UDP-GlcA/GalA biosynthesis, UDP-Glc => UDP-GlcA => UDP-GalA (module M00999, complete in this genome)]
1. UDP-glucose => UDP-glucuronate. UDP-glucose + H2O + 2 NAD+ <=> UDP-glucuronate + 2 NADH + 2 H+ (R00286, EC 1.1.1.22). Catalysed by UDPglucose 6-dehydrogenase: MONBRDRAFT_34909.
2. UDP-glucuronate <=> UDP-D-galacturonate (R01385, EC 5.1.3.6). Catalysed by UDP-glucuronate 4-epimerase: MONBRDRAFT_34293.

[UDP-GlcA biosynthesis, myo-inositol => GlcA => UDP-GlcA (module M00994, partly present)]
1. myo-Inositol => D-Glucuronate. myo-Inositol + Oxygen <=> D-Glucuronate + H2O (R01184, EC 1.13.99.1). Catalysed by inositol oxygenase: MONBRDRAFT_21355.
2. D-Glucuronate <=> D-Glucuronate 1-phosphate. ATP + D-Glucuronate <=> ADP + D-Glucuronate 1-phosphate (R01476, EC 2.7.1.43). Catalysed by glucuronokinase: MONBRDRAFT_14509.
3. D-Glucuronate 1-phosphate => UDP-glucuronate. Reaction R01381. No gene is listed for this step.

[Further reactions]
  UDP-glucuronate <=> beta-D-Glucuronoside. UDP-glucuronate + ROH <=> UDP + beta-D-Glucuronoside (R01383, EC 2.4.1.17). Catalysed by glucuronosyltransferase: MONBRDRAFT_37473.
  D-Glucuronate <=> L-Gulonate. L-Gulonate + NADP+ <=> D-Glucuronate + NADPH + H+ (R01481, EC 1.1.1.2). Catalysed by alcohol dehydrogenase (NADP+): MONBRDRAFT_32881, MONBRDRAFT_20622.
  L-Galactono-1,4-lactone => Ascorbate. L-Galactono-1,4-lactone + 2 Ferricytochrome c <=> Ascorbate + 2 Ferrocytochrome c + 2 H+ (R00640, EC 1.3.2.3). Catalysed by L-galactono-1,4-lactone dehydrogenase: MONBRDRAFT_38173.
  UDP-glucuronate => D-Glucuronate. UDP-glucuronate + H2O <=> UDP + D-Glucuronate (R08615, EC 2.4.1.17). Catalysed by glucuronosyltransferase: MONBRDRAFT_37473.
  D-Glucuronolactone <=> D-Glucarate. D-Glucuronolactone + NAD+ + 2 H2O <=> D-Glucarate + NADH + H+ (R02957, EC 1.2.1.3). Catalysed by aldehyde dehydrogenase (NAD+): MONBRDRAFT_27372; aldehyde dehydrogenase family 7 member A1: MONBRDRAFT_37970.
  2,5-Dioxopentanoate <=> 2-Oxoglutarate. 2,5-Dioxopentanoate + NADP+ + H2O <=> 2-Oxoglutarate + NADPH + H+ (R00264, EC 1.2.1.3). Catalysed by aldehyde dehydrogenase (NAD+): MONBRDRAFT_27372.
  Ascorbate => Dehydroascorbate. Oxygen + 2 Ascorbate <=> 2 Dehydroascorbate + 2 H2O (R00068, EC 1.10.3.3). Catalysed by L-ascorbate oxidase: MONBRDRAFT_26986.
  Monodehydroascorbate => Ascorbate. NAD+ + 2 Ascorbate <=> NADH + 2 Monodehydroascorbate + H+ (R00095, EC 1.6.5.4). Catalysed by monodehydroascorbate reductase (NADH): MONBRDRAFT_32264.
  Ascorbate => Dehydroascorbate. Ascorbate + 2 Ferricytochrome c <=> Dehydroascorbate + 2 Ferrocytochrome c + 2 H+ (R07679, EC 1.3.2.3). Catalysed by L-galactono-1,4-lactone dehydrogenase: MONBRDRAFT_38173.
  Ascorbate => Monodehydroascorbate. 2 Ascorbate + Hydrogen peroxide <=> 2 Monodehydroascorbate + 2 H2O (R09540, EC 1.11.1.11). Catalysed by L-ascorbate peroxidase: MONBRDRAFT_18816, MONBRDRAFT_13407.

[Modules complete in this genome]
  UDP-GlcA/GalA biosynthesis, UDP-Glc => UDP-GlcA => UDP-GalA (M00999)
